# Proteasome - Mycolicibacterium monacense
KEGG pathway mmon03050
Organism: Mycolicibacterium monacense (Prokaryotes > Bacteria > Actinomycetota > Mycolicibacterium)
Derived from the reference map by orthology, which does not show that the pathway is active here.
Class: Genetic Information Processing > Folding, sorting and degradation

[Genes]
arc (EWR22_16540): proteasome ATPase [K13527]
prcA (EWR22_16520): proteasome subunit alpha [K03432; EC 3.4.25.1]
EWR22_08730: proteasome protein [K03433; EC 3.4.25.1]
prcB (EWR22_16525): proteasome subunit beta [K03433; EC 3.4.25.1]
